A KEGG organism pathway
Organism: Ostrinia furnacalis (Asian corn borer) (Eukaryotes > Animals > Insects > Lepidoptera)
The steps and any description are KEGG's general ones. This genome's genes are matched to them by orthology.

[Interactions and regulation (reference wiring, genes placed by orthology)]
* Galphaq activates Plc21C/norpA.
* Plc21C/norpA is linked to 114354859 [PRKCA]/114354875 [PRKCA] via Diacylglycerol.
* L-Glutamate is linked to Nmdar1/Nmdar2/114351619 [GRIN3A], 114352704 [GRIA3] and 114363933 [SLC1A2] (relation type not given).
* Calcium cation/Sodium cation is linked to Nmdar1/Nmdar2/114351619 [GRIN3A] (relation type not given).
* Sodium cation is linked to 114352704 [GRIA3] (relation type not given).
* 114360384 [GNAS] activates Ac3 group (Ac3, Ac13E, 114365405 [ADCY1], 114363060 [ADCY2], 114355374 [ADCY8]).
* Ac3 group is linked to Pka-C1 group (Pka-C1, 114355132 [PKA], 114365156 [PKA], 114365157 [PKA], 114365158 [PKA]) via 3',5'-Cyclic AMP.
* Gbeta5 group (Gbeta5, Galphao, Gbeta13F, Ggamma30A) inhibits Ac3 group.
* L-Adrenaline/L-Noradrenaline is linked to 114354310 [SLC6A2] (relation type not given).
* L-Adrenaline/L-Noradrenaline is linked to 114361438 [SLC18A1_2]/114361581 [SLC18A1_2] (relation type not given).
* L-Glutamate is linked to VGlut (relation type not given).
* Histamine is linked to 114361438 [SLC18A1_2]/114361581 [SLC18A1_2] (relation type not given).
* 4-Aminobutanoate is linked to GABA-B-R3/GABA-B-R1/GABA-B-R2, rdl1 group (rdl1, Lcch3, 114361148 [GABRA], 114352713 [GABRB]) and Gat (relation type not given).
* GABA-B-R3/GABA-B-R1/GABA-B-R2 activates Gbeta5 group.
* Glycine is linked to pHCl-1 and 114358056 [SLC6A5_9]/114358704 [SLC6A5_9]/114361332 [SLC6A5_9] (relation type not given).
* Cl- is linked to pHCl-1 (relation type not given).
* 4-Aminobutanoate is linked to VGAT/os (relation type not given).
* Acetylcholine is linked to mAChR-B/114365111 [CHRM3] (relation type not given).
* mAChR-B/114365111 [CHRM3] activates Galphaq.
* Glycine is linked to VGAT/os (relation type not given).
* Adenosine is linked to AdoR (relation type not given).
* AdoR activates Gbeta5 group.
* Dopamine is linked to Dopr1, 114355468 [DRD2] and DAT (relation type not given).
* Dopr1 activates Galphaq.
* 114355468 [DRD2] activates Gbeta5 group.
* Dopamine is linked to 114361438 [SLC18A1_2]/114361581 [SLC18A1_2] (relation type not given).
* Serotonin is linked to 114351035 [HTR2]/5-HT2A, 114366686 [HTR7], Ser-4/114351283 [HTR1]/114357025 [HTR1] and Sert (relation type not given).
* Ser-4/114351283 [HTR1]/114357025 [HTR1] activates Gbeta5 group.
* 114366686 [HTR7] activates 114360384 [GNAS].
* 114351035 [HTR2]/5-HT2A activates Galphaq.
* NGR-A24 group (NGR-A24, 114352842 [TACR3], 114357241 [TACR3], NGR-A33) activates Galphaq.
* Serotonin is linked to 114361438 [SLC18A1_2]/114361581 [SLC18A1_2] (relation type not given).

[Genes]
* Galphaq (114352629): guanine nucleotide-binding protein G(q) subunit alpha isoform X1 [K04634]
* Plc21C (114361260): 1-phosphatidylinositol 4,5-bisphosphate phosphodiesterase classes I and II [K05858; EC 3.1.4.11]
* norpA (114363851): 1-phosphatidylinositol 4,5-bisphosphate phosphodiesterase isoform X1 [K05858; EC 3.1.4.11]
* 114354859: protein kinase C, brain isozyme-like [K02677; EC 2.7.11.13]
* 114354875: protein kinase C, brain isozyme-like isoform X1 [K02677; EC 2.7.11.13]
* 114360384: guanine nucleotide-binding protein G(s) subunit alpha isoform X1 [K04632]
* 114365405: Ca(2+)/calmodulin-responsive adenylate cyclase-like isoform X1 [K08041; EC 4.6.1.1]
* 114363060: adenylate cyclase type 2-like [K08042; EC 4.6.1.1]
* Ac3 (114364732): adenylate cyclase type 3 [K08043; EC 4.6.1.1]
* 114355374: adenylyl cyclase 78C-like [K08048; EC 4.6.1.1]
* Ac13E (114361142): adenylate cyclase type 9 [K08049; EC 4.6.1.1]
* 114355132: cAMP-dependent protein kinase catalytic subunit alpha-like [K04345; EC 2.7.11.11]
* 114365156: cAMP-dependent protein kinase catalytic subunit beta-like [K04345; EC 2.7.11.11]
* 114365157: cAMP-dependent protein kinase catalytic subunit beta-like [K04345; EC 2.7.11.11]
* 114365158: cAMP-dependent protein kinase catalytic subunit 1-like [K04345; EC 2.7.11.11]
* Pka-C1 (114366783): cAMP-dependent protein kinase catalytic subunit 1 [K04345; EC 2.7.11.11]
* Galphao (114363644): guanine nucleotide-binding protein G(o) subunit alpha [K04534]
* Gbeta13F (114356241): guanine nucleotide-binding protein G(I)/G(S)/G(T) subunit beta-1 [K04536]
* Gbeta5 (114363575): uncharacterized protein LOC114363575 isoform X1 [K04539]
* Ggamma30A (114365108): guanine nucleotide-binding protein subunit gamma-e [K04547]
* Nmdar1 (114366603): glutamate [NMDA] receptor subunit 1 [K05208]
* Nmdar2 (114364179): glutamate receptor ionotropic, NMDA 2B [K05210]
* 114351619: uncharacterized protein LOC114351619 isoform X1 [K05213]
* 114352704: glutamate receptor 1-like [K05199]
* 114363933: excitatory amino acid transporter-like [K05613]
* VGlut (114355485): vesicular glutamate transporter 1 [K12302]
* GABA-B-R3 (114353997): gamma-aminobutyric acid type B receptor subunit 2 [K04615]
* GABA-B-R1 (114360076): gamma-aminobutyric acid type B receptor subunit 1 isoform X1 [K04615]
* GABA-B-R2 (114361359): gamma-aminobutyric acid type B receptor subunit 2 [K04615]
* 114361148: gamma-aminobutyric acid receptor alpha-like [K05175]
* 114352713: gamma-aminobutyric acid receptor subunit beta-like [K05181]
* rdl1 (114352725): gamma-aminobutyric acid receptor subunit beta-like isoform X1 [K05181]
* Lcch3 (114361145): gamma-aminobutyric acid receptor subunit beta-like [K05181]
* Gat (114364127): sodium- and chloride-dependent GABA transporter 1 [K05034]
* VGAT (114349865): vesicular inhibitory amino acid transporter [K15015]
* os (114350180): amino acid transporter AVT1A-like [K15015]
* pHCl-1 (114363961): glutamate-gated chloride channel isoform X1 [K05195]
* 114358056: sodium-dependent nutrient amino acid transporter 1-like [K05038]
* 114358704: sodium-dependent proline transporter-like [K05038]
* 114361332: sodium- and chloride-dependent transporter XTRP3B-like [K05038]
* mAChR-B (114359412): muscarinic acetylcholine receptor gar-2 [K04131]
* 114365111: muscarinic acetylcholine receptor DM1-like [K04131]
* ace1 (114359105): acetylcholinesterase-like [K01049; EC 3.1.1.7]
* ace2 (114366210): acetylcholinesterase-like [K01049; EC 3.1.1.7]
* ChT (114352564): high-affinity choline transporter 1 isoform X1 [K14387]
* VAChT (114352521): vesicular acetylcholine transporter [K14636]
* Dopr1 (114359956): dopamine receptor 1-like [K04144]
* 114355468: dopamine D2-like receptor [K04145]
* DAT (114366573): sodium-dependent dopamine transporter [K05036]
* 114361438: synaptic vesicular amine transporter-like [K08155]
* 114361581: synaptic vesicular amine transporter-like [K08155]
* 114351035: alpha-2B adrenergic receptor-like isoform X1 [K04157]
* 5-HT2A (114366405): alpha-1D adrenergic receptor [K04157]
* 114366686: 5-hydroxytryptamine receptor 1-like [K04163]
* 114351283: dopamine receptor 2-like isoform X1 [K04153]
* Ser-4 (114355538): 5-hydroxytryptamine receptor isoform X1 [K04153]
* 114357025: 5-hydroxytryptamine receptor [K04153]
* Sert (114353739): sodium-dependent serotonin transporter [K05037]
* 114354310: sodium-dependent noradrenaline transporter-like [K05035]
* AdoR (114354094): adenosine receptor A2b-like [K04266]
* NGR-A24 (114350886): tachykinin-like peptides receptor 99D [K04224]
* 114352842: tachykinin-like peptides receptor 86C [K04224]
* 114357241: tachykinin-like peptides receptor 99D [K04224]
* NGR-A33 (114365273): tachykinin-like peptides receptor 86C [K04224]

The pathway described above: Neuroactive ligand signaling - Ostrinia furnacalis (Asian corn borer)
KEGG pathway ofu04082
Class: Environmental Information Processing > Signaling molecules and interaction
